Rufy2
Organism: Rattus norvegicus (translated from human by orthology)
Identifier: A0A0G2K4D6

Regulation collected from pathway and interaction resources:
- A6K2L5 acts on Rufy2 [HPRD, MPPI, PhosphoPoint; PMID 11877430]
- A6K4V7 acts on Rufy2 [HPRD, PhosphoPoint; PMID 11877430]
- Foxp3 regulates transcription of Rufy2 [HTRIdb; PMID 20554955]